Organism: Linum usitatissimum
Source: PlantRegMap

Targets with a motif in a conserved element (1559):
Lus10000310.g, Lus10000341.g, Lus10000342.g, Lus10000361.g, Lus10000399.g, Lus10000404.g, Lus10000451.g, Lus10000542.g, Lus10000556.g, Lus10000573.g, Lus10000587.g, Lus10000599.g, Lus10000613.g, Lus10000620.g, Lus10000685.g, Lus10000687.g, Lus10000707.g, Lus10000714.g, Lus10000789.g, Lus10000845.g, Lus10000889.g, Lus10000920.g, Lus10000966.g, Lus10001055.g, Lus10001133.g,
Lus10001327.g, Lus10001347.g, Lus10001354.g, Lus10001368.g, Lus10001382.g, Lus10001392.g, Lus10001516.g, Lus10001542.g, Lus10001585.g, Lus10001601.g, Lus10001609.g, Lus10001632.g, Lus10001657.g, Lus10001666.g, Lus10001674.g, Lus10001682.g, Lus10001696.g, Lus10001743.g, Lus10001753.g, Lus10001755.g, Lus10001773.g, Lus10001786.g, Lus10001789.g, Lus10001832.g, Lus10001877.g,
Lus10001907.g, Lus10001908.g, Lus10001929.g, Lus10001937.g, Lus10001938.g, Lus10001979.g, Lus10001994.g, Lus10002037.g, Lus10002063.g, Lus10002116.g, Lus10002210.g, Lus10002264.g, Lus10002275.g, Lus10002297.g, Lus10002330.g, Lus10002403.g, Lus10002414.g, Lus10002417.g, Lus10002446.g, Lus10002468.g, Lus10002514.g, Lus10002533.g, Lus10002640.g, Lus10002657.g, Lus10002661.g,
Lus10002711.g, Lus10002725.g, Lus10002733.g, Lus10002739.g, Lus10002763.g, Lus10002787.g, Lus10002843.g, Lus10002876.g, Lus10002914.g, Lus10002996.g, Lus10003003.g, Lus10003050.g, Lus10003098.g, Lus10003108.g, Lus10003144.g, Lus10003239.g, Lus10003246.g, Lus10003256.g, Lus10003258.g, Lus10003284.g, Lus10003343.g, Lus10003378.g, Lus10003387.g, Lus10003416.g, Lus10003474.g,
Lus10003502.g, Lus10003512.g, Lus10003528.g, Lus10003541.g, Lus10003615.g, Lus10003659.g, Lus10003725.g, Lus10003766.g, Lus10003800.g, Lus10003824.g, Lus10003827.g, Lus10003860.g, Lus10003877.g, Lus10003910.g, Lus10003992.g, Lus10003999.g, Lus10004009.g, Lus10004058.g, Lus10004165.g, Lus10004209.g, Lus10004212.g, Lus10004230.g, Lus10004246.g, Lus10004250.g, Lus10004276.g,
Lus10004288.g, Lus10004297.g, Lus10004321.g, Lus10004353.g, Lus10004357.g, Lus10004410.g, Lus10004420.g, Lus10004445.g, Lus10004465.g, Lus10004487.g, Lus10004505.g, Lus10004509.g, Lus10004551.g, Lus10004584.g, Lus10004596.g, Lus10004637.g, Lus10004669.g, Lus10004687.g, Lus10004690.g, Lus10004720.g, Lus10004772.g, Lus10004821.g, Lus10004832.g, Lus10004846.g, Lus10004851.g,
Lus10004876.g, Lus10004912.g, Lus10004924.g, Lus10005007.g, Lus10005034.g, Lus10005063.g, Lus10005081.g, Lus10005094.g, Lus10005116.g, Lus10005131.g, Lus10005161.g, Lus10005182.g, Lus10005185.g, Lus10005213.g, Lus10005216.g, Lus10005231.g, Lus10005255.g, Lus10005261.g, Lus10005302.g, Lus10005344.g, Lus10005352.g, Lus10005456.g, Lus10005504.g, Lus10005518.g, Lus10005582.g,
Lus10005593.g, Lus10005649.g, Lus10005705.g, Lus10005707.g, Lus10005806.g, Lus10005822.g, Lus10005829.g, Lus10005884.g, Lus10005912.g, Lus10005919.g, Lus10005923.g, Lus10005992.g, Lus10006029.g, Lus10006061.g, Lus10006074.g, Lus10006087.g, Lus10006134.g, Lus10006144.g, Lus10006152.g, Lus10006161.g, Lus10006162.g, Lus10006177.g, Lus10006189.g, Lus10006190.g, Lus10006219.g,
Lus10006242.g, Lus10006253.g, Lus10006340.g, Lus10006400.g, Lus10006407.g, Lus10006408.g, Lus10006427.g, Lus10006482.g, Lus10006516.g, Lus10006572.g, Lus10006613.g, Lus10006643.g, Lus10006717.g, Lus10006740.g, Lus10006757.g, Lus10006844.g, Lus10006852.g, Lus10006934.g, Lus10006972.g, Lus10007004.g, Lus10007009.g, Lus10007064.g, Lus10007115.g, Lus10007147.g, Lus10007152.g,
Lus10007168.g, Lus10007178.g, Lus10007189.g, Lus10007272.g, Lus10007291.g, Lus10007317.g, Lus10007358.g, Lus10007389.g, Lus10007463.g, Lus10007475.g, Lus10007476.g, Lus10007483.g, Lus10007491.g, Lus10007679.g, Lus10007799.g, Lus10007844.g, Lus10007848.g, Lus10007854.g, Lus10007881.g, Lus10007907.g, Lus10007947.g, Lus10007964.g, Lus10007983.g, Lus10008017.g, Lus10008020.g,
Lus10008024.g, Lus10008040.g, Lus10008076.g, Lus10008101.g, Lus10008166.g, Lus10008190.g, Lus10008215.g, Lus10008231.g, Lus10008303.g, Lus10008307.g, Lus10008310.g, Lus10008330.g, Lus10008344.g, Lus10008351.g, Lus10008387.g, Lus10008436.g, Lus10008438.g, Lus10008446.g, Lus10008448.g, Lus10008489.g, Lus10008572.g, Lus10008620.g, Lus10008648.g, Lus10008652.g, Lus10008688.g,
Lus10008737.g, Lus10008771.g, Lus10008773.g, Lus10008846.g, Lus10008852.g, Lus10008869.g, Lus10008893.g, Lus10008895.g, Lus10008989.g, Lus10009041.g, Lus10009096.g, Lus10009122.g, Lus10009137.g, Lus10009180.g, Lus10009184.g, Lus10009241.g, Lus10009263.g, Lus10009289.g, Lus10009307.g, Lus10009374.g, Lus10009387.g, Lus10009433.g, Lus10009484.g, Lus10009485.g, Lus10009486.g,
Lus10009509.g, Lus10009521.g, Lus10009525.g, Lus10009589.g, Lus10009614.g, Lus10009616.g, Lus10009668.g, Lus10009765.g, Lus10009770.g, Lus10009791.g, Lus10009798.g, Lus10009812.g, Lus10009851.g, Lus10009889.g, Lus10009900.g, Lus10009922.g, Lus10009923.g, Lus10009930.g, Lus10009954.g, Lus10009958.g, Lus10010003.g, Lus10010024.g, Lus10010068.g, Lus10010073.g, Lus10010077.g,
Lus10010093.g, Lus10010129.g, Lus10010190.g, Lus10010269.g, Lus10010298.g, Lus10010302.g, Lus10010319.g, Lus10010369.g, Lus10010385.g, Lus10010387.g, Lus10010427.g, Lus10010448.g, Lus10010508.g, Lus10010535.g, Lus10010552.g, Lus10010560.g, Lus10010610.g, Lus10010612.g, Lus10010660.g, Lus10010704.g, Lus10010731.g, Lus10010760.g, Lus10010782.g, Lus10010786.g, Lus10010795.g,
Lus10010820.g, Lus10010959.g, Lus10010977.g, Lus10011008.g, Lus10011027.g, Lus10011096.g, Lus10011115.g, Lus10011147.g, Lus10011151.g, Lus10011153.g, Lus10011154.g, Lus10011240.g, Lus10011270.g, Lus10011271.g, Lus10011310.g, Lus10011346.g, Lus10011449.g, Lus10011491.g, Lus10011616.g, Lus10011629.g, Lus10011635.g, Lus10011686.g, Lus10011718.g, Lus10011756.g, Lus10011762.g,
Lus10011777.g, Lus10011780.g, Lus10011789.g, Lus10011797.g, Lus10011811.g, Lus10011835.g, Lus10011852.g, Lus10011868.g, Lus10011899.g, Lus10011924.g, Lus10011929.g, Lus10011953.g, Lus10011954.g, Lus10011963.g, Lus10011975.g, Lus10012035.g, Lus10012044.g, Lus10012099.g, Lus10012100.g, Lus10012109.g, Lus10012117.g, Lus10012130.g, Lus10012164.g, Lus10012176.g, Lus10012181.g,
Lus10012214.g, Lus10012239.g, Lus10012257.g, Lus10012262.g, Lus10012271.g, Lus10012272.g, Lus10012286.g, Lus10012313.g, Lus10012335.g, Lus10012337.g, Lus10012338.g, Lus10012361.g, Lus10012410.g, Lus10012421.g, Lus10012461.g, Lus10012463.g, Lus10012474.g, Lus10012477.g, Lus10012527.g, Lus10012535.g, Lus10012538.g, Lus10012546.g, Lus10012550.g, Lus10012553.g, Lus10012557.g,
Lus10012594.g, Lus10012619.g, Lus10012751.g, Lus10012775.g, Lus10012776.g, Lus10012805.g, Lus10012814.g, Lus10012824.g, Lus10012836.g, Lus10012872.g, Lus10012874.g, Lus10012878.g, Lus10012924.g, Lus10012989.g, Lus10012995.g, Lus10013022.g, Lus10013028.g, Lus10013039.g, Lus10013069.g, Lus10013077.g, Lus10013093.g, Lus10013094.g, Lus10013149.g, Lus10013184.g, Lus10013250.g,
Lus10013251.g, Lus10013284.g, Lus10013321.g, Lus10013393.g, Lus10013433.g, Lus10013475.g, Lus10013502.g, Lus10013530.g, Lus10013604.g, Lus10013616.g, Lus10013686.g, Lus10013714.g, Lus10013726.g, Lus10013746.g, Lus10013749.g, Lus10013781.g, Lus10013821.g, Lus10013832.g, Lus10013834.g, Lus10013888.g, Lus10013942.g, Lus10013961.g, Lus10013967.g, Lus10014051.g, Lus10014052.g,
Lus10014060.g, Lus10014061.g, Lus10014076.g, Lus10014123.g, Lus10014153.g, Lus10014172.g, Lus10014173.g, Lus10014205.g, Lus10014209.g, Lus10014210.g, Lus10014266.g, Lus10014277.g, Lus10014326.g, Lus10014379.g, Lus10014380.g, Lus10014392.g, Lus10014443.g, Lus10014475.g, Lus10014504.g, Lus10014574.g, Lus10014575.g, Lus10014576.g, Lus10014617.g, Lus10014627.g, Lus10014631.g,
Lus10014632.g, Lus10014665.g, Lus10014668.g, Lus10014714.g, Lus10014780.g, Lus10014787.g, Lus10014795.g, Lus10014804.g, Lus10014833.g, Lus10014845.g, Lus10014849.g, Lus10014870.g, Lus10014892.g, Lus10014897.g, Lus10014907.g, Lus10014918.g, Lus10014919.g, Lus10014929.g, Lus10014976.g, Lus10014979.g, Lus10015036.g, Lus10015123.g, Lus10015144.g, Lus10015154.g, Lus10015209.g,
Lus10015221.g, Lus10015237.g, Lus10015274.g, Lus10015297.g, Lus10015362.g, Lus10015368.g, Lus10015382.g, Lus10015385.g, Lus10015425.g, Lus10015480.g, Lus10015540.g, Lus10015572.g, Lus10015576.g, Lus10015635.g, Lus10015655.g, Lus10015715.g, Lus10015724.g, Lus10015731.g, Lus10015738.g, Lus10015743.g, Lus10015747.g, Lus10015761.g, Lus10015809.g, Lus10015824.g, Lus10015849.g,
Lus10015857.g, Lus10015881.g, Lus10015899.g, Lus10015914.g, Lus10015924.g, Lus10015986.g, Lus10015992.g, Lus10016014.g, Lus10016017.g, Lus10016053.g, Lus10016091.g, Lus10016102.g, Lus10016126.g, Lus10016133.g, Lus10016154.g, Lus10016203.g, Lus10016217.g, Lus10016261.g, Lus10016299.g, Lus10016309.g, Lus10016344.g, Lus10016382.g, Lus10016403.g, Lus10016451.g, Lus10016503.g,
Lus10016519.g, Lus10016521.g, Lus10016531.g, Lus10016545.g, Lus10016566.g, Lus10016581.g, Lus10016584.g, Lus10016589.g, Lus10016595.g, Lus10016606.g, Lus10016609.g, Lus10016617.g, Lus10016623.g, Lus10016649.g, Lus10016690.g, Lus10016713.g, Lus10016750.g, Lus10016768.g, Lus10016805.g, Lus10016812.g, Lus10016850.g, Lus10016870.g, Lus10016874.g, Lus10016884.g, Lus10016901.g,
Lus10016918.g, Lus10016972.g, Lus10016982.g, Lus10017049.g, Lus10017098.g, Lus10017103.g, Lus10017178.g, Lus10017316.g, Lus10017343.g, Lus10017385.g, Lus10017506.g, Lus10017563.g, Lus10017608.g, Lus10017621.g, Lus10017626.g, Lus10017635.g, Lus10017675.g, Lus10017687.g, Lus10017709.g, Lus10017727.g, Lus10017729.g, Lus10017756.g, Lus10017803.g, Lus10017856.g, Lus10017899.g,
Lus10017911.g, Lus10017931.g, Lus10017945.g, Lus10017957.g, Lus10017994.g, Lus10018046.g, Lus10018052.g, Lus10018070.g, Lus10018110.g, Lus10018115.g, Lus10018116.g, Lus10018117.g, Lus10018123.g, Lus10018156.g, Lus10018263.g, Lus10018294.g, Lus10018311.g, Lus10018480.g, Lus10018482.g, Lus10018528.g, Lus10018529.g, Lus10018560.g, Lus10018572.g, Lus10018637.g, Lus10018655.g,
Lus10018676.g, Lus10018677.g, Lus10018684.g, Lus10018693.g, Lus10018696.g, Lus10018736.g, Lus10018753.g, Lus10018770.g, Lus10018799.g, Lus10018815.g, Lus10018842.g, Lus10019017.g, Lus10019023.g, Lus10019026.g, Lus10019042.g, Lus10019055.g, Lus10019125.g, Lus10019174.g, Lus10019237.g, Lus10019275.g, Lus10019303.g, Lus10019309.g, Lus10019331.g, Lus10019387.g, Lus10019397.g,
Lus10019430.g, Lus10019496.g, Lus10019537.g, Lus10019559.g, Lus10019650.g, Lus10019659.g, Lus10019665.g, Lus10019730.g, Lus10019748.g, Lus10019861.g, Lus10019862.g, Lus10019927.g, Lus10020003.g, Lus10020008.g, Lus10020027.g, Lus10020031.g, Lus10020184.g, Lus10020196.g, Lus10020240.g, Lus10020254.g, Lus10020281.g, Lus10020309.g, Lus10020321.g, Lus10020342.g, Lus10020362.g,
Lus10020384.g, Lus10020393.g, Lus10020435.g, Lus10020479.g, Lus10020610.g, Lus10020643.g, Lus10020652.g, Lus10020663.g, Lus10020688.g, Lus10020794.g, Lus10020844.g, Lus10020906.g, Lus10021023.g, Lus10021066.g, Lus10021114.g, Lus10021140.g, Lus10021296.g, Lus10021297.g, Lus10021298.g, Lus10021324.g, Lus10021327.g, Lus10021347.g, Lus10021351.g, Lus10021358.g, Lus10021375.g,
Lus10021377.g, Lus10021385.g, Lus10021428.g, Lus10021458.g, Lus10021467.g, Lus10021488.g, Lus10021576.g, Lus10021582.g, Lus10021587.g, Lus10021589.g, Lus10021658.g, Lus10021659.g, Lus10021710.g, Lus10021729.g, Lus10021750.g, Lus10021813.g, Lus10021823.g, Lus10021826.g, Lus10021832.g, Lus10021838.g, Lus10021856.g, Lus10021881.g, Lus10021884.g, Lus10021903.g, Lus10021950.g,
Lus10021963.g, Lus10021964.g, Lus10022090.g, Lus10022161.g, Lus10022168.g, Lus10022268.g, Lus10022277.g, Lus10022287.g, Lus10022380.g, Lus10022387.g, Lus10022392.g, Lus10022397.g, Lus10022399.g, Lus10022405.g, Lus10022458.g, Lus10022508.g, Lus10022567.g, Lus10022580.g, Lus10022644.g, Lus10022645.g, Lus10022677.g, Lus10022741.g, Lus10022833.g, Lus10022854.g, Lus10022858.g,
Lus10022868.g, Lus10022896.g, Lus10022905.g, Lus10022913.g, Lus10022948.g, Lus10022995.g, Lus10022999.g, Lus10023001.g, Lus10023010.g, Lus10023015.g, Lus10023084.g, Lus10023091.g, Lus10023099.g, Lus10023115.g, Lus10023130.g, Lus10023177.g, Lus10023205.g, Lus10023241.g, Lus10023323.g, Lus10023380.g, Lus10023413.g, Lus10023417.g, Lus10023420.g, Lus10023427.g, Lus10023480.g,
Lus10023493.g, Lus10023504.g, Lus10023527.g, Lus10023543.g, Lus10023570.g, Lus10023634.g, Lus10023656.g, Lus10023669.g, Lus10023677.g, Lus10023694.g, Lus10023734.g, Lus10023744.g, Lus10023751.g, Lus10023775.g, Lus10023826.g, Lus10023862.g, Lus10023865.g, Lus10023877.g, Lus10023882.g, Lus10023934.g, Lus10023952.g, Lus10023954.g, Lus10023964.g, Lus10023983.g, Lus10024002.g,
Lus10024039.g, Lus10024059.g, Lus10024062.g, Lus10024101.g, Lus10024124.g, Lus10024125.g, Lus10024130.g, Lus10024180.g, Lus10024190.g, Lus10024214.g, Lus10024217.g, Lus10024237.g, Lus10024241.g, Lus10024246.g, Lus10024263.g, Lus10024275.g, Lus10024276.g, Lus10024279.g, Lus10024285.g, Lus10024290.g, Lus10024311.g, Lus10024331.g, Lus10024386.g, Lus10024391.g, Lus10024399.g,
Lus10024447.g, Lus10024469.g, Lus10024487.g, Lus10024512.g, Lus10024544.g, Lus10024556.g, Lus10024566.g, Lus10024765.g, Lus10024766.g, Lus10024768.g, Lus10024793.g, Lus10024794.g, Lus10024796.g, Lus10024803.g, Lus10024809.g, Lus10024838.g, Lus10024847.g, Lus10024857.g, Lus10024867.g, Lus10024928.g, Lus10024953.g, Lus10024956.g, Lus10024965.g, Lus10024985.g, Lus10025125.g,
Lus10025126.g, Lus10025139.g, Lus10025174.g, Lus10025191.g, Lus10025249.g, Lus10025285.g, Lus10025296.g, Lus10025356.g, Lus10025403.g, Lus10025454.g, Lus10025459.g, Lus10025485.g, Lus10025534.g, Lus10025558.g, Lus10025600.g, Lus10025601.g, Lus10025628.g, Lus10025636.g, Lus10025679.g, Lus10025708.g, Lus10025727.g, Lus10025747.g, Lus10025752.g, Lus10025755.g, Lus10025759.g,
Lus10025766.g, Lus10025783.g, Lus10025786.g, Lus10025802.g, Lus10025804.g, Lus10025822.g, Lus10025880.g, Lus10025952.g, Lus10026005.g, Lus10026047.g, Lus10026070.g, Lus10026254.g, Lus10026255.g, Lus10026312.g, Lus10026351.g, Lus10026383.g, Lus10026415.g, Lus10026428.g, Lus10026443.g, Lus10026447.g, Lus10026490.g, Lus10026497.g, Lus10026510.g, Lus10026534.g, Lus10026584.g,
Lus10026601.g, Lus10026617.g, Lus10026635.g, Lus10026636.g, Lus10026724.g, Lus10026760.g, Lus10026777.g, Lus10026782.g, Lus10026817.g, Lus10026821.g, Lus10026850.g, Lus10026865.g, Lus10026989.g, Lus10026996.g, Lus10027005.g, Lus10027068.g, Lus10027073.g, Lus10027098.g, Lus10027158.g, Lus10027175.g, Lus10027240.g, Lus10027346.g, Lus10027361.g, Lus10027362.g, Lus10027404.g,
Lus10027458.g, Lus10027470.g, Lus10027474.g, Lus10027480.g, Lus10027496.g, Lus10027498.g, Lus10027505.g, Lus10027510.g, Lus10027538.g, Lus10027598.g, Lus10027608.g, Lus10027616.g, Lus10027628.g, Lus10027641.g, Lus10027670.g, Lus10027683.g, Lus10027699.g, Lus10027735.g, Lus10027760.g, Lus10027781.g, Lus10027835.g, Lus10027891.g, Lus10027935.g, Lus10027967.g, Lus10027974.g,
Lus10027990.g, Lus10027995.g, Lus10028076.g, Lus10028077.g, Lus10028097.g, Lus10028127.g, Lus10028139.g, Lus10028140.g, Lus10028178.g, Lus10028187.g, Lus10028219.g, Lus10028240.g, Lus10028243.g, Lus10028248.g, Lus10028253.g, Lus10028309.g, Lus10028322.g, Lus10028329.g, Lus10028352.g, Lus10028411.g, Lus10028417.g, Lus10028418.g, Lus10028440.g, Lus10028461.g, Lus10028467.g,
Lus10028618.g, Lus10028689.g, Lus10028744.g, Lus10028849.g, Lus10028863.g, Lus10028937.g, Lus10028959.g, Lus10029041.g, Lus10029068.g, Lus10029113.g, Lus10029115.g, Lus10029116.g, Lus10029123.g, Lus10029166.g, Lus10029179.g, Lus10029193.g, Lus10029260.g, Lus10029275.g, Lus10029290.g, Lus10029292.g, Lus10029303.g, Lus10029323.g, Lus10029325.g, Lus10029342.g, Lus10029345.g,
Lus10029349.g, Lus10029366.g, Lus10029413.g, Lus10029422.g, Lus10029423.g, Lus10029470.g, Lus10029476.g, Lus10029538.g, Lus10029591.g, Lus10029622.g, Lus10029623.g, Lus10029628.g, Lus10029678.g, Lus10029703.g, Lus10029714.g, Lus10029769.g, Lus10029770.g, Lus10029771.g, Lus10029862.g, Lus10029886.g, Lus10029942.g, Lus10029975.g, Lus10030002.g, Lus10030019.g, Lus10030102.g,
Lus10030105.g, Lus10030147.g, Lus10030232.g, Lus10030243.g, Lus10030269.g, Lus10030325.g, Lus10030359.g, Lus10030361.g, Lus10030364.g, Lus10030446.g, Lus10030496.g, Lus10030521.g, Lus10030564.g, Lus10030629.g, Lus10030664.g, Lus10030668.g, Lus10030672.g, Lus10030686.g, Lus10030747.g, Lus10030773.g, Lus10030790.g, Lus10030791.g, Lus10030796.g, Lus10030822.g, Lus10030920.g,
Lus10030951.g, Lus10030968.g, Lus10030986.g, Lus10031055.g, Lus10031056.g, Lus10031108.g, Lus10031130.g, Lus10031168.g, Lus10031275.g, Lus10031282.g, Lus10031342.g, Lus10031665.g, Lus10031767.g, Lus10031775.g, Lus10031776.g, Lus10031867.g, Lus10031903.g, Lus10031953.g, Lus10031976.g, Lus10031987.g, Lus10031992.g, Lus10032001.g, Lus10032006.g, Lus10032010.g, Lus10032030.g,
Lus10032081.g, Lus10032090.g, Lus10032149.g, Lus10032160.g, Lus10032196.g, Lus10032246.g, Lus10032288.g, Lus10032290.g, Lus10032328.g, Lus10032351.g, Lus10032379.g, Lus10032384.g, Lus10032445.g, Lus10032486.g, Lus10032506.g, Lus10032507.g, Lus10032514.g, Lus10032541.g, Lus10032545.g, Lus10032629.g, Lus10032630.g, Lus10032632.g, Lus10032660.g, Lus10032690.g, Lus10032712.g,
Lus10032716.g, Lus10032720.g, Lus10032808.g, Lus10032842.g, Lus10032924.g, Lus10032931.g, Lus10032941.g, Lus10032984.g, Lus10032990.g, Lus10033016.g, Lus10033044.g, Lus10033052.g, Lus10033060.g, Lus10033065.g, Lus10033080.g, Lus10033123.g, Lus10033129.g, Lus10033140.g, Lus10033152.g, Lus10033192.g, Lus10033208.g, Lus10033236.g, Lus10033331.g, Lus10033356.g, Lus10033393.g,
Lus10033410.g, Lus10033422.g, Lus10033429.g, Lus10033463.g, Lus10033480.g, Lus10033576.g, Lus10033593.g, Lus10033602.g, Lus10033607.g, Lus10033624.g, Lus10033640.g, Lus10033707.g, Lus10033751.g, Lus10033806.g, Lus10033873.g, Lus10033914.g, Lus10033926.g, Lus10033936.g, Lus10033939.g, Lus10033962.g, Lus10033966.g, Lus10033975.g, Lus10034003.g, Lus10034012.g, Lus10034020.g,
Lus10034044.g, Lus10034140.g, Lus10034141.g, Lus10034163.g, Lus10034167.g, Lus10034267.g, Lus10034273.g, Lus10034332.g, Lus10034350.g, Lus10034356.g, Lus10034358.g, Lus10034371.g, Lus10034379.g, Lus10034435.g, Lus10034458.g, Lus10034499.g, Lus10034525.g, Lus10034532.g, Lus10034555.g, Lus10034585.g, Lus10034604.g, Lus10034623.g, Lus10034640.g, Lus10034668.g, Lus10034669.g,
Lus10034708.g, Lus10034711.g, Lus10034771.g, Lus10034788.g, Lus10034811.g, Lus10034876.g, Lus10034881.g, Lus10034886.g, Lus10034890.g, Lus10034904.g, Lus10034920.g, Lus10034931.g, Lus10034944.g, Lus10034986.g, Lus10034993.g, Lus10035070.g, Lus10035072.g, Lus10035073.g, Lus10035093.g, Lus10035099.g, Lus10035118.g, Lus10035127.g, Lus10035128.g, Lus10035155.g, Lus10035162.g,
Lus10035172.g, Lus10035175.g, Lus10035191.g, Lus10035201.g, Lus10035229.g, Lus10035246.g, Lus10035248.g, Lus10035251.g, Lus10035255.g, Lus10035271.g, Lus10035286.g, Lus10035328.g, Lus10035329.g, Lus10035340.g, Lus10035375.g, Lus10035383.g, Lus10035407.g, Lus10035502.g, Lus10035514.g, Lus10035533.g, Lus10035554.g, Lus10035563.g, Lus10035570.g, Lus10035581.g, Lus10035590.g,
Lus10035600.g, Lus10035607.g, Lus10035614.g, Lus10035616.g, Lus10035772.g, Lus10035822.g, Lus10035853.g, Lus10035914.g, Lus10035922.g, Lus10035934.g, Lus10035954.g, Lus10035983.g, Lus10036062.g, Lus10036073.g, Lus10036085.g, Lus10036086.g, Lus10036092.g, Lus10036093.g, Lus10036100.g, Lus10036163.g, Lus10036236.g, Lus10036242.g, Lus10036255.g, Lus10036266.g, Lus10036321.g,
Lus10036327.g, Lus10036336.g, Lus10036338.g, Lus10036358.g, Lus10036399.g, Lus10036416.g, Lus10036435.g, Lus10036464.g, Lus10036470.g, Lus10036496.g, Lus10036499.g, Lus10036534.g, Lus10036567.g, Lus10036576.g, Lus10036603.g, Lus10036604.g, Lus10036656.g, Lus10036749.g, Lus10036761.g, Lus10036783.g, Lus10036784.g, Lus10036785.g, Lus10036794.g, Lus10036843.g, Lus10036865.g,
Lus10037017.g, Lus10037030.g, Lus10037040.g, Lus10037045.g, Lus10037049.g, Lus10037134.g, Lus10037144.g, Lus10037156.g, Lus10037166.g, Lus10037200.g, Lus10037235.g, Lus10037253.g, Lus10037332.g, Lus10037344.g, Lus10037367.g, Lus10037381.g, Lus10037412.g, Lus10037426.g, Lus10037496.g, Lus10037504.g, Lus10037512.g, Lus10037594.g, Lus10037653.g, Lus10037658.g, Lus10037727.g,
Lus10037739.g, Lus10037742.g, Lus10037750.g, Lus10037764.g, Lus10037765.g, Lus10037779.g, Lus10037783.g, Lus10037791.g, Lus10037804.g, Lus10037818.g, Lus10037820.g, Lus10037894.g, Lus10037914.g, Lus10037926.g, Lus10038010.g, Lus10038022.g, Lus10038102.g, Lus10038110.g, Lus10038153.g, Lus10038154.g, Lus10038155.g, Lus10038183.g, Lus10038204.g, Lus10038218.g, Lus10038223.g,
Lus10038235.g, Lus10038250.g, Lus10038254.g, Lus10038268.g, Lus10038291.g, Lus10038292.g, Lus10038333.g, Lus10038432.g, Lus10038516.g, Lus10038685.g, Lus10038761.g, Lus10038785.g, Lus10038818.g, Lus10038842.g, Lus10038937.g, Lus10038950.g, Lus10039009.g, Lus10039023.g, Lus10039032.g, Lus10039074.g, Lus10039079.g, Lus10039082.g, Lus10039102.g, Lus10039106.g, Lus10039114.g,
Lus10039183.g, Lus10039185.g, Lus10039229.g, Lus10039253.g, Lus10039265.g, Lus10039270.g, Lus10039312.g, Lus10039325.g, Lus10039342.g, Lus10039366.g, Lus10039367.g, Lus10039405.g, Lus10039414.g, Lus10039423.g, Lus10039428.g, Lus10039429.g, Lus10039430.g, Lus10039437.g, Lus10039447.g, Lus10039478.g, Lus10039490.g, Lus10039496.g, Lus10039524.g, Lus10039534.g, Lus10039537.g,
Lus10039575.g, Lus10039590.g, Lus10039644.g, Lus10039647.g, Lus10039680.g, Lus10039727.g, Lus10039730.g, Lus10039738.g, Lus10039748.g, Lus10039809.g, Lus10039853.g, Lus10039859.g, Lus10039928.g, Lus10039948.g, Lus10039979.g, Lus10039992.g, Lus10040015.g, Lus10040038.g, Lus10040047.g, Lus10040061.g, Lus10040082.g, Lus10040096.g, Lus10040142.g, Lus10040201.g, Lus10040240.g,
Lus10040246.g, Lus10040299.g, Lus10040301.g, Lus10040311.g, Lus10040350.g, Lus10040358.g, Lus10040373.g, Lus10040413.g, Lus10040424.g, Lus10040427.g, Lus10040541.g, Lus10040587.g, Lus10040613.g, Lus10040627.g, Lus10040681.g, Lus10040767.g, Lus10040769.g, Lus10040784.g, Lus10040785.g, Lus10040810.g, Lus10040892.g, Lus10040895.g, Lus10040919.g, Lus10040925.g, Lus10040945.g,
Lus10040957.g, Lus10040962.g, Lus10040980.g, Lus10041021.g, Lus10041055.g, Lus10041062.g, Lus10041063.g, Lus10041064.g, Lus10041132.g, Lus10041157.g, Lus10041187.g, Lus10041216.g, Lus10041239.g, Lus10041240.g, Lus10041241.g, Lus10041245.g, Lus10041256.g, Lus10041285.g, Lus10041356.g, Lus10041362.g, Lus10041380.g, Lus10041401.g, Lus10041402.g, Lus10041426.g, Lus10041440.g,
Lus10041533.g, Lus10041541.g, Lus10041543.g, Lus10041568.g, Lus10041581.g, Lus10041582.g, Lus10041588.g, Lus10041609.g, Lus10041688.g, Lus10041723.g, Lus10041755.g, Lus10041769.g, Lus10041802.g, Lus10041859.g, Lus10041862.g, Lus10041879.g, Lus10041892.g, Lus10041893.g, Lus10041909.g, Lus10041988.g, Lus10041989.g, Lus10042027.g, Lus10042061.g, Lus10042067.g, Lus10042103.g,
Lus10042108.g, Lus10042109.g, Lus10042126.g, Lus10042137.g, Lus10042189.g, Lus10042192.g, Lus10042194.g, Lus10042199.g, Lus10042205.g, Lus10042228.g, Lus10042232.g, Lus10042298.g, Lus10042299.g, Lus10042317.g, Lus10042356.g, Lus10042358.g, Lus10042372.g, Lus10042389.g, Lus10042531.g, Lus10042565.g, Lus10042570.g, Lus10042620.g, Lus10042649.g, Lus10042652.g, Lus10042774.g,
Lus10042789.g, Lus10042798.g, Lus10042816.g, Lus10042833.g, Lus10042843.g, Lus10042850.g, Lus10042899.g, Lus10042901.g, Lus10042937.g, Lus10042978.g, Lus10043013.g, Lus10043014.g, Lus10043032.g, Lus10043033.g, Lus10043045.g, Lus10043092.g, Lus10043111.g, Lus10043116.g, Lus10043117.g, Lus10043119.g, Lus10043139.g, Lus10043149.g, Lus10043195.g, Lus10043199.g, Lus10043211.g,
Lus10043221.g, Lus10043235.g, Lus10043304.g, Lus10043423.g, Lus10043435.g, Lus10043438.g, Lus10043439.g, Lus10043460.g, Lus10043480.g

Regulon: Lus10017626.g targets
